One subsystem of AGORA2 Silanimonas lenta DSM 16282, a genome-scale metabolic model of Silanimonas lenta DSM 16282, version 2.01: 3 reactions and 4 genes.

- Oxalureate + hydrogenphosphate => Carbamoyl phosphate + Oxamate in the cytosol. oxamate transcarbamoylase (EC 2.1.3.5), encoded by g.207277.CDS.566. MetaNetX MNXR4001.
- Nicotinamide adenine dinucleotide phosphate + Protein dithiol <=> proton + Nicotinamide adenine dinucleotide phosphate - reduced + Protein disulfide in the cytosol. NADPH protein-disulfide oxidoreductase, encoded by g.207277.CDS.2281 or g.207277.CDS.2271. MetaNetX MNXR7442.
- Water + Peptide-L-methionine + Oxidized thioredoxin <=> Peptide-L-methionine (R)-S-oxide + Reduced thioredoxin in the cytosol. Peptide-methionine thioredoxin-disulfide S-oxidoreductase, encoded by g.207277.CDS.1729. MetaNetX MNXR85179.

Genes: g.207277.CDS.566, g.207277.CDS.2281, g.207277.CDS.2271, g.207277.CDS.1729

Subsystem: Others